Target: Odad2
Organism: Mus musculus (translated from human by orthology)
Identifier: B2RY50
Protein name: Outer dynein arm-docking complex subunit 2

Regulation collected from pathway and interaction resources:
1. E2f4 (Transcription factor E2F4) regulates transcription of Odad2 [HTRIdb; PMID 17531812]
2. Foxp3 (Forkhead box protein P3) regulates transcription of Odad2 [HTRIdb; PMID 20554955]